Coenzyme metabolism > prenylquinone biosynthesis
Davidia involucrata, MapMan bin assignment (PLAZA 5.0)

Identifier: 7.8
Parent bin: Coenzyme metabolism
Child terms with annotated genes: Coenzyme metabolism > prenylquinone biosynthesis > 4-hydroxybenzoate biosynthesis (4); Coenzyme metabolism > prenylquinone biosynthesis > solanesyl diphosphate synthase activities (3); Coenzyme metabolism > prenylquinone biosynthesis > ubiquinone biosynthesis (4); Coenzyme metabolism > prenylquinone biosynthesis > plastoquinone biosynthesis (5); Coenzyme metabolism > prenylquinone biosynthesis > accessory protein activities (4)

Coenzyme metabolism > prenylquinone biosynthesis > 4-hydroxybenzoate biosynthesis (4):
Dinv13688, Dinv41256, Dinv42733, Dinv43368

Coenzyme metabolism > prenylquinone biosynthesis > solanesyl diphosphate synthase activities (3):
Dinv13346, Dinv21526, Dinv26692

Coenzyme metabolism > prenylquinone biosynthesis > ubiquinone biosynthesis (4):
Dinv12714, Dinv17603, Dinv25399, Dinv38263

Coenzyme metabolism > prenylquinone biosynthesis > plastoquinone biosynthesis (5):
- Dinv22494
- Dinv24026
- Dinv25031
- Dinv32876
- Dinv44596

Coenzyme metabolism > prenylquinone biosynthesis > accessory protein activities (4):
Dinv25539, Dinv34060, Dinv42413, Dinv12073
